L-homocysteine biosynthesis in Nostocoides jenkinsii Ben 74

Class: Amino-acid biosynthesis. Proteins placed by automatic annotation (unreviewed entries).

Sub-pathway: L-homocysteine from S-adenosyl-L-homocysteine
Step 1 of 1: adenosylhomocysteinase (EC 3.13.2.1). Genes: ahcY (BN13_40002, A0A077MC75)
  S-adenosyl-L-homocysteine + H2O = L-homocysteine + adenosine [RHEA:21708]
